Path2Models BMID000000140496: Selenocompound metabolism
Organism: Ciona intestinalis
10 reactions and 9 genes.
The model assigns no subsystems; reactions are grouped by the KEGG pathway of their KEGG reaction, so a group may be only a fragment of its pathway. Arrows are two-way because the pipeline did not curate directions.

- 2 H(+) + 3 H2O + 3 NADP(+) + hydrogen selenide <=> 5 H(+) + selenous acid + 3 NADPH in the intracellular. Hydrogen selenide:NADP+ oxidoreductase (EC 1.8.1.2, 1.8.1.9), encoded by txnrd3. KEGG R03596.
- ATP + L-seryl-tRNA(Sec) <=> O-Phosphoseryl-tRNA(Sec) + ADP in the intracellular. L-seryl-tRNA(Sec) kinase (EC 2.7.1.164), encoded by LOC100177473. KEGG R08223.
- selenophosphate + H2O + O-Phosphoseryl-tRNA(Sec) <=> 2 phosphate + L-selenocysteinyl-tRNA(Sec) in the intracellular. selenophosphate:O-phospho-L-seryl-tRNA(Sec) selenium transferase (EC 2.9.1.2), encoded by LOC100178161. KEGG R08224.
- H(+) + L-alanine zwitterion + an oxidized electron acceptor + hydrogen selenide <=> AH2 + L-selenocysteine zwitterion in the intracellular. L-selenocysteine selenide-lyase (L-alanine-forming) (EC 4.4.1.16), encoded by LOC100185216. KEGG R03599.
- 2 H(+) + selenic acid + ATP <=> 2 H(+) + diphosphate(3-) + adenosine 5'-phosphoselenate in the intracellular. ATP:selenate adenylyltransferase (EC 2.7.7.4), encoded by asak. KEGG R04929.
- diphosphate(3-) + AMP + Sem-tRNA(Met) <=> L-selenomethionine + ATP + tRNA(Met) in the intracellular. Selenomethionine:tRNAMet ligase (AMP-forming) (EC 6.1.1.10), encoded by 100179125 or LOC100182991. KEGG R04773.
- NH4(+) + 2-oxobutanoate + methylselenol <=> L-selenomethionine + H2O in the intracellular. Selenomethionine methanethiol-lyase (deaminating) (EC 4.4.1.1, 4.4.1.11), encoded by LOC100184574. KEGG R04770.
- 5 H(+) + L-selenomethionine + tetrahydropteroyltri-L-glutamate(4-) <=> 5 H(+) + selenohomocysteine + 5-methyltetrahydropteroyltri-L-glutamate(4-) in the intracellular. 5-methyltetrahydropteroyltri-L-glutamate:L-selenohomocysteine Se-methyltransferase (EC 2.1.1.13, 2.1.1.14), encoded by LOC100179361. KEGG R09365.
- H2O + Se-methyl-L-selenocysteine zwitterion <=> NH4(+) + pyruvate + methylselenol in the intracellular. Se-methyl-L-selenocysteine methaneselenol-lyase (deaminating; pyruvate-forming) (EC 4.4.1.16), encoded by LOC100185216. KEGG R09366.
- 2 H2O + 2 NADP(+) + methylselenol <=> 2 H(+) + Methylselenic acid + 2 NADPH in the intracellular. methaneselenol:NADP+ oxidoreductase (EC 1.8.1.9), encoded by txnrd3. KEGG R09372.

Genes: txnrd3, 100179125, LOC100182991, LOC100177473, LOC100178161, LOC100184574, LOC100185216, asak, LOC100179361